Central Metabolism in Shewanella amazonensis SB2B
Subsystem of EMBL GEMs Shewanella amazonensis SB2B, a genome-scale metabolic model of Shewanella amazonensis SB2B. It holds 3 reactions and 4 genes.
The model file names no subsystems; reactions are grouped by the subsystem or pathway that their identifiers have in BiGG, VMH, KEGG or MetaCyc, so a group may be only a fragment of its pathway.

1. Glycerol-3-phosphate dehydrogenase (FAD) (G3PD), EC 1.1.99.5
   FAD + Glycerol 3-phosphate => Dihydroxyacetone phosphate + FADH2  (cytosol)
   Genes: WP_011758747.1

2. Inositol 2-dehydrogenase (INS2D), EC 1.1.1.18
   Myo-Inositol + NAD+ => H+ + NADH + 2-Inosose  (cytosol)
   Genes: WP_011760372.1

3. 3-oxoacid CoA-transferase (Succinyl-CoA: acetoacetate) (OCOAT1), EC 2.8.3.5
   Acetoacetate + Succinyl-CoA => Acetoacetyl-CoA + Succinate  (cytosol)
   Genes: WP_011759471.1 or WP_041409653.1 or (WP_011759471.1 and WP_041409653.1)

Genes: WP_011758747.1, WP_011760372.1, WP_011759471.1, WP_041409653.1